Organism: Taylorella asinigenitalis MCE3. Proteins placed by automatic annotation (unreviewed entries).

Sub-pathway: L-threonine from L-aspartate
Step 1 of 5: aspartate kinase (EC 2.7.2.4). Genes: TASI_0653 (G4QAW5)
  L-aspartate + ATP = 4-phospho-L-aspartate + ADP [RHEA:23776]
Step 2 of 5: aspartate-semialdehyde dehydrogenase (EC 1.2.1.11). Genes: asd (TASI_0808, G4QB37)
  L-aspartate 4-semialdehyde + phosphate + NADP(+) = 4-phospho-L-aspartate + NADPH + H(+) [RHEA:24284]
Step 4 of 5: homoserine kinase (EC 2.7.1.39). Genes: thrB (TASI_0798, G4QB27)
  L-homoserine + ATP = O-phospho-L-homoserine + ADP + H(+) [RHEA:13985]

Not placed at a step:
Other members. Genes: TASI_0970 (G4QBB0)

Pathway: L-threonine biosynthesis (amino-acid biosynthesis) in Taylorella asinigenitalis MCE3.
